One subsystem of 2763644.3 (emmamglass/ProbioticsAndWomensHealth), a genome-scale metabolic model of Zhenpiania hominis: 16 reactions and 18 genes.
The model file names no subsystems; reactions are grouped by the subsystem or pathway that their identifiers have in BiGG, VMH, KEGG or MetaCyc, so a group may be only a fragment of its pathway.
The model names genes by KEGG entries, such as lst:LSS_02669. These are probably homologs, not this organism's own genes.

1. Phsophatidyl-L-serine carboxy-lyase, EC 4.1.1.65
   ps_BS + H+ ⇌ CO2 + Phosphatidylethanolamine  (cytosol)
   Genes: lst:LSS_02669 or lbl:LBL_1850

2. S-Adenosyl-L-methionine:phosphatidylethanolamine N-methyltransferase, EC 2.1.1.17
   Phosphatidylethanolamine + S-Adenosyl-L-methionine ⇌ Phosphatidyl-N-methylethanolamine + S-Adenosyl-homocysteine + H+  (cytosol)
   Genes: dhd:Dhaf_1589 or cpro:CPRO_29650

3. S-Adenosyl-L-Methionine:Phosphatidyl-N-Dimethylethanolamine N-Methyltransferase, EC 2.1.1.71
   Phosphatidyl-N-dimethylethanolamine + S-Adenosyl-L-methionine ⇌ Lecithin + S-Adenosyl-homocysteine + H+  (cytosol)
   Genes: dhd:Dhaf_1589 or cpro:CPRO_29650

4. Phosphatidyl-N-Methylethanolamine N-Methyltransferase, EC 2.1.1.71
   S-Adenosyl-L-methionine + Phosphatidyl-N-methylethanolamine ⇌ S-Adenosyl-homocysteine + H+ + Phosphatidyl-N-dimethylethanolamine  (cytosol)
   Genes: dhd:Dhaf_1589 or cpro:CPRO_29650

5. Phosphatidylcholine phosphatidohydrolase, EC 3.1.4.4
   H2O + Lecithin ⇌ H+ + Choline + 1,2-diacyl-sn-glycerol 3-phosphate  (cytosol)
   Genes: dwd:DSCW_55880

6. CTP:phosphatidate cytidyltransferase, EC 2.7.7.41
   CTP + 1,2-diacyl-sn-glycerol 3-phosphate ⇌ PPi + CDP-diacylglycerol  (cytosol)
   Genes: amij:EQM06_07735

7. CDPdiacylglycerol:sn-glycerol-3-phosphate 3-phosphatidyltransferase, EC 2.7.8.5
   CDP-diacylglycerol + Glycerol-3-phosphate ⇌ Phosphatidylglycerophosphate + CMP + H+  (cytosol)
   Genes: amic:Ami3637_16480

8. Cdp-Diacylglycerol:Phosphatidylglycerol 3-Phosphatidyltransferase, EC 2.7.8.-
   Phosphatidylglycerol + CDP-diacylglycerol ⇌ Cardiolipin + CMP + H+  (cytosol)
   Genes: csb:CLSA_c38210

9. cardiolipin synthase, EC 2.7.8.-
   2 Phosphatidylglycerol ⇌ Glycerol + Cardiolipin  (cytosol)
   Genes: xph:XppCFBP6546_13635 or amij:EQM06_03975 or anr:Ana3638_18280 or lacy:A4V08_02720

10. Phosphatidylethanolamine phosphatidohydrolase, EC 3.1.4.4
   H2O + Phosphatidylethanolamine ⇌ H+ + Aminoethanol + 1,2-diacyl-sn-glycerol 3-phosphate  (cytosol)
   Genes: dwd:DSCW_55880

11. Ethanolamine Ammonia-Lyase (Acetaldehyde-Forming), EC 4.3.1.7
   Aminoethanol → NH3 + Acetaldehyde  (cytosol)
   Genes: hpk:Hprae_0276 or blr:BRLA_c025410 or brw:GOP56_05245

12. Glycerophosphodiester phosphodiesterase (Glycerophosphoethanolamine), EC 3.1.4.2, 3.1.4.46
   Glycerophosphoethanolamine + H2O → H+ + Glycerol-3-phosphate + Aminoethanol  (cytosol)
   Genes: arf:AR1Y2_2897 or elim:B2M23_04625

13. 1.1.1.8-RXN, EC 1.1.1.94
   NAD + Glycerol-3-phosphate ⇌ NADH + H+ + Glycerone-phosphate  (cytosol)
   Genes: amij:EQM06_03805

14. Glycerol-3-Phosphate Dehydrogenase (Nad(P)+)-(Nadp), EC 1.1.1.94
   NADP + Glycerol-3-phosphate ⇌ NADPH + H+ + Glycerone-phosphate  (cytosol)
   Genes: amij:EQM06_03805

15. CTP:sn-glycerol-3-phosphate cytidylyltransferase, EC 2.7.7.39
   CTP + Glycerol-3-phosphate ⇌ PPi + CDPglycerol  (cytosol)

16. Sn-Glycero-3-Phosphocholine Glycerophosphohydrolase, EC 3.1.4.2, 3.1.4.46
   Glycerophosphocholine + H2O → Choline + H+ + Glycerol-3-phosphate  (cytosol)
   Genes: arf:AR1Y2_2897 or elim:B2M23_04625

Subsystem: Glycerophospholipid metabolism